Organism: Streptococcus gordonii str. Challis substr. CH1. Proteins placed by automatic annotation (unreviewed entries).

Sub-pathway: N-formimidoyl-L-glutamate from L-histidine
Step 2 of 3: urocanate hydratase (EC 4.2.1.49). Genes: hutU (SGO_1805, A8AZ64)
  4-imidazolone-5-propanoate = trans-urocanate + H2O [RHEA:13101]

Not placed at a step:
Other members. Genes: ftcD (SGO_1806, A8AZ65)

Pathway: L-histidine degradation into L-glutamate (amino-acid degradation) in Streptococcus gordonii str. Challis substr. CH1.
